A KEGG organism pathway
Organism: Pseudoduganella armeniaca (Prokaryotes > Bacteria > Betaproteobacteria > Pseudoduganella)
Projected from a reference pathway through KEGG orthologs, so not all of it need apply to this organism.

Reaction sequence 1
1) D-Galactose <=> alpha-D-Galactose (R10619, EC 5.1.3.3). Catalysed by aldose 1-epimerase: C9I28_18940, C9I28_19160, C9I28_04710.
2) alpha-D-Galactose => alpha-D-Galactose 1-phosphate. ATP + alpha-D-Galactose <=> ADP + alpha-D-Galactose 1-phosphate (R01092, EC 2.7.1.6). Catalysed by galactokinase: galK (C9I28_15920), C9I28_16635.
3) alpha-D-Galactose 1-phosphate + UDP-glucose <=> UDP-alpha-D-galactose + D-Glucose 1-phosphate. UDP-glucose + alpha-D-Galactose 1-phosphate <=> D-Glucose 1-phosphate + UDP-alpha-D-galactose (R00955, EC 2.7.7.12). Catalysed by UDPglucose--hexose-1-phosphate uridylyltransferase: C9I28_16640.
4) UDP-alpha-D-galactose <=> UDP-glucose. UDP-glucose <=> UDP-alpha-D-galactose (R00291, EC 5.1.3.2). Catalysed by UDP-glucose 4-epimerase: C9I28_13850, galE (C9I28_09775).

Reaction sequence 2
1) D-Galactonate => 2-Dehydro-3-deoxy-D-galactonate. D-Galactonate <=> 2-Dehydro-3-deoxy-D-galactonate + H2O (R03033, EC 4.2.1.6). Catalysed by galactonate dehydratase: C9I28_02110.
2) 2-Dehydro-3-deoxy-D-galactonate => 2-Dehydro-3-deoxy-6-phospho-D-galactonate. ATP + 2-Dehydro-3-deoxy-D-galactonate <=> ADP + 2-Dehydro-3-deoxy-6-phospho-D-galactonate (R03387, EC 2.7.1.58). Catalysed by 2-dehydro-3-deoxygalactonokinase: C9I28_02115.
3) 2-Dehydro-3-deoxy-6-phospho-D-galactonate => D-Glyceraldehyde 3-phosphate. 2-Dehydro-3-deoxy-6-phospho-D-galactonate <=> Pyruvate + D-Glyceraldehyde 3-phosphate (R01064, EC 4.1.2.21). Catalysed by 2-dehydro-3-deoxyphosphogalactonate aldolase: C9I28_02120.
4) D-Glyceraldehyde 3-phosphate => 3-Phospho-D-glyceroyl phosphate. D-Glyceraldehyde 3-phosphate + Orthophosphate + NAD+ <=> 3-Phospho-D-glyceroyl phosphate + NADH + H+ (R01061, EC 1.2.1.12). Catalysed by glyceraldehyde 3-phosphate dehydrogenase (phosphorylating): gap (C9I28_08140).
5) 3-Phospho-D-glyceroyl phosphate => 3-Phospho-D-glycerate. ATP + 3-Phospho-D-glycerate <=> ADP + 3-Phospho-D-glyceroyl phosphate (R01512, EC 2.7.2.3). Catalysed by phosphoglycerate kinase: pgk (C9I28_04455).

Further reactions
  UDP-alpha-D-galactose <=> UDP-alpha-D-galactofuranose (R00505, EC 5.4.99.9). Catalysed by UDP-galactopyranose mutase: glf (C9I28_20245).
  D-Tagatose 6-phosphate <=> D-Tagatose 1,6-bisphosphate. D-Tagatose 6-phosphate + ATP <=> D-Tagatose 1,6-bisphosphate + ADP (R03236, EC 2.7.1.11). Catalysed by ATP-dependent phosphofructokinase / diphosphate-dependent phosphofructokinase: C9I28_04320.
  D-Tagatose 1,6-bisphosphate <=> Glycerone phosphate + D-Glyceraldehyde 3-phosphate (R01069, EC 4.1.2.40). Catalysed by D-tagatose-1,6-bisphosphate aldolase subunit GatZ/KbaZ: C9I28_03405.
  alpha-D-Glucose <=> alpha-D-Glucose 6-phosphate. ATP + alpha-D-Glucose <=> ADP + alpha-D-Glucose 6-phosphate (R01786, EC 2.7.1.2). Catalysed by glucokinase: C9I28_23660, C9I28_08235.
  Galactan => D-Galactose. Galactan + H2O <=> D-Galactose + Galactan (R01105, EC 3.2.1.23). Catalysed by beta-galactosidase: C9I28_02125.
  alpha-D-Galactosyl-(1->3)-1D-myo-inositol <=> D-Galactose + myo-Inositol. alpha-D-Galactosyl-(1->3)-1D-myo-inositol + H2O <=> myo-Inositol + D-Galactose (R01194, EC 3.2.1.22). Catalysed by alpha-galactosidase: C9I28_20645.
  Raffinose => Sucrose. Raffinose + H2O <=> D-Galactose + Sucrose (R01103, EC 3.2.1.22). Catalysed by alpha-galactosidase: C9I28_20645.
  Sucrose => D-Glucose + D-Fructose. Sucrose + H2O <=> D-Fructose + D-Glucose (R00801, EC 3.2.1.20). Catalysed by alpha-glucosidase: C9I28_23665, C9I28_18910.
  Melibiose => D-Galactose + D-Glucose. Melibiose + H2O <=> D-Galactose + D-Glucose (R01101, EC 3.2.1.22). Catalysed by alpha-galactosidase: C9I28_20645.
  Stachyose => D-Galactose + Raffinose. Stachyose + H2O <=> Raffinose + D-Galactose (R03634, EC 3.2.1.22). Catalysed by alpha-galactosidase: C9I28_20645.
  D-Gal alpha 1->6D-Gal alpha 1->6D-Glucose => Melibiose + D-Galactose. D-Gal alpha 1->6D-Gal alpha 1->6D-Glucose + H2O <=> D-Galactose + Melibiose (R05549, EC 3.2.1.22). Catalysed by alpha-galactosidase: C9I28_20645.
  D-Glucose 1-phosphate <=> UDP-glucose. UTP + D-Glucose 1-phosphate <=> Diphosphate + UDP-glucose (R00289, EC 2.7.7.9). Catalysed by UTP--glucose-1-phosphate uridylyltransferase: galU (C9I28_17535).
  D-Glucose 1-phosphate <=> alpha-D-Glucose 6-phosphate (R00959, EC 5.4.2.2). Catalysed by phosphoglucomutase: C9I28_23695; phosphomannomutase / phosphoglucomutase: C9I28_05825.
  3-beta-D-Galactosyl-sn-glycerol <=> Glycerol + D-Galactose. 3-beta-D-Galactosyl-sn-glycerol + H2O <=> D-Galactose + Glycerol (R01104, EC 3.2.1.22). Catalysed by alpha-galactosidase: C9I28_20645.
  Epimelibiose <=> D-Mannose + D-Galactose. Epimelibiose + H2O <=> D-Mannose + D-Galactose (R01329, EC 3.2.1.22). Catalysed by alpha-galactosidase: C9I28_20645.
  Melibiitol <=> D-Sorbitol + D-Galactose. Melibiitol + H2O <=> D-Sorbitol + D-Galactose (R02926, EC 3.2.1.22). Catalysed by alpha-galactosidase: C9I28_20645.
  D-Galactosamine 6-phosphate => D-Tagatose 6-phosphate. D-Galactosamine 6-phosphate + H2O <=> D-Tagatose 6-phosphate + Ammonia (R08365, EC 3.5.99.-). Catalysed by D-galactosamine 6-phosphate deaminase/isomerase: C9I28_03415.

The pathway described above: Galactose metabolism - Pseudoduganella armeniaca
KEGG pathway masz00052
Class: Metabolism > Carbohydrate metabolism

Modules complete in this genome
  Galactonate degradation, De Ley-Doudoroff pathway, galactonate => glycerate-3P (M00552)
  Galactose degradation, Leloir pathway, galactose => alpha-D-glucose-1P (M00632)
  UDP-Gal biosynthesis, Gal => UDP-Gal (M00554)
  UDP-Galf biosynthesis, UDP-Glc => UDP-Galf (M01004)
